Tetrahydrofolate interconversion in Linnemannia elongata AG-77

Class: One-carbon metabolism. Proteins placed by automatic annotation (unreviewed entries).

Member: glycine hydroxymethyltransferase (EC 2.1.2.1). Genes: K457DRAFT_138841 (A0A197JVU1), K457DRAFT_145592 (A0A197JWH3)
  (6R)-5,10-methylene-5,6,7,8-tetrahydrofolate + glycine + H2O = (6S)-5,6,7,8-tetrahydrofolate + L-serine [RHEA:15481]
Member: formate--tetrahydrofolate ligase (EC 6.3.4.3). Genes: K457DRAFT_157320 (A0A197JNE8), K457DRAFT_13453 (A0A197KEE2)
  (6S)-5,6,7,8-tetrahydrofolate + formate + ATP = (6R)-10-formyltetrahydrofolate + ADP + phosphate [RHEA:20221]
Other members. Genes: K457DRAFT_141781 (A0A197JJ92), K457DRAFT_136981 (A0A197JYF0), K457DRAFT_135874 (A0A197K273), K457DRAFT_71520 (A0A197K2S3)
